Organism: Setaria italica
Source: MapMan bin assignment (PLAZA 5.0)

Genes assigned to this bin (1):
- Seita.6G113200

MapMan bin: Nucleotide metabolism > purines > GMP biosynthesis > GMP synthetase (GMPS)
Identifier: 6.1.2.3
Parent bin: Nucleotide metabolism > purines > GMP biosynthesis
